# LRP10
Organism: Canis lupus familiaris

Ligands in cell-cell communication lists:
APP (Amyloid-beta precursor protein (Fragment)): listed by ConnectomeDB2025; inferred from the human pair; PMID 22734645